Organism: Dictyostelium discoideum

Inferred computationally, by protein orthology, from the curated human pathway; names of forms and residue numbers follow that pathway's proteins.

Steps (the source gives no order):

(1) CYB5A:heme reduces Asc.- to AscH-
Inputs: CYB5A:heme [mitochondrial outer membrane] + Asc.- [cytosol]
Outputs: AscH- [cytosol] + CYB5A:ferriheme [mitochondrial outer membrane]
Catalysed by: CYB5A:heme [mitochondrial outer membrane], alcohol dehydrogenase (NADP+) activity (EC 1.1.1.2)
Where:
  CYB5A:heme = complex of heme, cyb5B
  heme = ferroheme b(2-)
  Asc.- = monodehydro-L-ascorbate(1-)
  AscH- = L-ascorbate
  CYB5A:ferriheme = complex of FeHM, cyb5B
  FeHM = ferriheme b
Evidence (PubMed): 17222174, 7668255

(2) Dehydroascorbate transport across the plasma membrane
Inputs: DHA [extracellular region]
Outputs: DHA [cytosol]
Catalysed by: GLUT1,3 [plasma membrane], dehydroascorbic acid transmembrane transporter activity
Where:
  DHA = L-dehydroascorbate
  GLUT1,3 = any of symA(1-492), Homologues of SLC2A3
  Homologues of SLC2A3 = any of symA(1-496), SLC2A3 (DDB_G0277773)
Evidence (PubMed): 10862609, 9228080

Participating genes (3): DDB_G0277773, cyb5B, symA

Name of the pathway: Vitamin C (ascorbate) metabolism
Reactome R-DDI-196836; GO: L-ascorbic acid metabolic process (GO:0019852)

Parent pathway: Metabolism of water-soluble vitamins and cofactors

Evidence (PubMed): 17222174